MapMan bin: RNA processing > organelle machinery > pre-mRNA splicing > mitochondrial RNA splicing > group-II intron splicing > RNA helicase (PMH)
Species: Saccharum spontaneum
Database: MapMan bin assignment (PLAZA 5.0)
Identifier: 16.11.4.2.1.4
Parent bin: RNA processing > organelle machinery > pre-mRNA splicing > mitochondrial RNA splicing > group-II intron splicing

Genes assigned to this bin (3):
- Sspon.02G0031000-3D
- Sspon.02G0031000-1A
- Sspon.02G0031000-2B
